Organism: Spirosoma arboris. Proteins placed by automatic annotation (unreviewed entries).

Sub-pathway: D-glyceraldehyde 3-phosphate and beta-D-fructose 6-phosphate from D-ribose 5-phosphate and D-xylulose 5-phosphate (non-oxidative stage)
Step 2 of 3: transaldolase (EC 2.2.1.2). Genes: tal (GO755_36180, A0A7K1SPK2), fsa (GO755_37500, A0A7K1SPM9)
  D-sedoheptulose 7-phosphate + D-glyceraldehyde 3-phosphate = D-erythrose 4-phosphate + beta-D-fructose 6-phosphate [RHEA:17053]

Sub-pathway: D-ribulose 5-phosphate from D-glucose 6-phosphate (oxidative stage)
Step 1 of 3: glucose-6-phosphate dehydrogenase (NADP(+)) (EC 1.1.1.49); glucose-6-phosphate dehydrogenase [NAD(P)(+)] (EC 1.1.1.363). Genes: zwf (GO755_08460, A0A7K1S8B3)
  D-glucose 6-phosphate + NADP(+) = 6-phospho-D-glucono-1,5-lactone + NADPH + H(+) [RHEA:15841]
Step 2 of 3: 6-phosphogluconolactonase (EC 3.1.1.31). Genes: pgl (GO755_08450, A0A7K1S8I4)
  6-phospho-D-glucono-1,5-lactone + H2O = 6-phospho-D-gluconate + H(+) [RHEA:12556]

Pathway: pentose phosphate pathway (carbohydrate degradation) in Spirosoma arboris.
